Organism: Schaalia cardiffensis F0333. Proteins placed by automatic annotation (unreviewed entries).

Sub-pathway: L-threonine from L-aspartate
Step 1 of 5: aspartate kinase (EC 2.7.2.4). Genes: lysC (HMPREF9004_0773, N6X465)
  L-aspartate + ATP = 4-phospho-L-aspartate + ADP [RHEA:23776]
Step 2 of 5: aspartate-semialdehyde dehydrogenase (EC 1.2.1.11). Genes: asd (HMPREF9004_0772, N6W7I8)
  L-aspartate 4-semialdehyde + phosphate + NADP(+) = 4-phospho-L-aspartate + NADPH + H(+) [RHEA:24284]
Step 3 of 5: homoserine dehydrogenase (EC 1.1.1.3). Genes: thrA (HMPREF9004_1676, N6X209)
  L-homoserine + NAD(+) = L-aspartate 4-semialdehyde + NADH + H(+) [RHEA:15757]
  L-homoserine + NADP(+) = L-aspartate 4-semialdehyde + NADPH + H(+) [RHEA:15761]
Step 4 of 5: homoserine kinase (EC 2.7.1.39). Genes: thrB (HMPREF9004_1675, N6W5K5)
  L-homoserine + ATP = O-phospho-L-homoserine + ADP + H(+) [RHEA:13985]

Pathway: L-threonine biosynthesis (amino-acid biosynthesis) in Schaalia cardiffensis F0333.
